EMBL GEMs Thermosipho africanus TCF52B: Purine and Pyrimidine Biosynthesis
Organism: Thermosipho africanus TCF52B
20 reactions and 22 genes.
The model file names no subsystems; reactions are grouped by the subsystem or pathway that their identifiers have in BiGG, VMH, KEGG or MetaCyc, so a group may be only a fragment of its pathway.

- L-Aspartate + GTP + IMP => N6-(1,2-Dicarboxyethyl)-AMP + GDP + 2 H+ + Phosphate in the cytosol. Adenylosuccinate synthase (EC 6.3.4.4), encoded by WP_012579642.1.
- N6-(1,2-Dicarboxyethyl)-AMP <=> AMP + Fumarate in the cytosol. Adenylsuccinate lyase (EC 4.3.2.2), encoded by WP_012580271.1.
- (S)-2-[5-Amino-1-(5-phospho-D-ribosyl)imidazole-4-carboxamido]succinate <=> 5-Amino-1-(5-Phospho-D-ribosyl)imidazole-4-carboxamide + Fumarate in the cytosol. Adenylosuccinate lyase (EC 4.3.2.2), encoded by WP_012580271.1.
- 10-Formyltetrahydrofolate + 5-Amino-1-(5-Phospho-D-ribosyl)imidazole-4-carboxamide <=> 5-Formamido-1-(5-phospho-D-ribosyl)imidazole-4-carboxamide + 5,6,7,8-Tetrahydrofolate in the cytosol. Phosphoribosylaminoimidazolecarboxamide formyltransferase (EC 2.1.2.3), encoded by WP_004102877.1 or WP_012579764.1.
- H2O + IMP <=> 5-Formamido-1-(5-phospho-D-ribosyl)imidazole-4-carboxamide in the cytosol. IMP cyclohydrolase (EC 3.5.4.10), encoded by WP_004102877.1 or WP_012579764.1.
- 10-Formyltetrahydrofolate + N1-(5-Phospho-D-ribosyl)glycinamide <=> N2-Formyl-N1-(5-phospho-D-ribosyl)glycinamide + H+ + 5,6,7,8-Tetrahydrofolate in the cytosol. Phosphoribosylglycinamide formyltransferase (EC 2.1.2.2), encoded by WP_012579763.1.
- ATP + N2-Formyl-N1-(5-phospho-D-ribosyl)glycinamide + L-Glutamine + H2O => ADP + 2-(Formamido)-N1-(5-phospho-D-ribosyl)acetamidine + L-Glutamate + H+ + Phosphate in the cytosol. Phosphoribosylformylglycinamidine synthase (EC 6.3.5.3), encoded by WP_012580247.1 and WP_012580248.1 and WP_012580249.1.
- ATP + 2-(Formamido)-N1-(5-phospho-D-ribosyl)acetamidine => ADP + 5-amino-1-(5-phospho-D-ribosyl)imidazole + 2 H+ + Phosphate in the cytosol. Phosphoribosylaminoimidazole synthase (EC 6.3.3.1), encoded by WP_004104694.1.
- (S)-Dihydroorotate + Fumarate => Orotate + Succinate in the cytosol. Fumarate dependent DHORD (EC 1.3.98.1), no gene assigned.
- Orotidine 5'-phosphate + Diphosphate <=> Orotate + 5-Phospho-alpha-D-ribose 1-diphosphate in the cytosol. Orotate phosphoribosyltransferase (EC 2.4.2.10), encoded by WP_012579625.1.
- L-Glutamine + H2O + 5-Phospho-alpha-D-ribose 1-diphosphate => L-Glutamate + Diphosphate + 5-Phospho-beta-D-ribosylamine in the cytosol. Glutamine phosphoribosyldiphosphate amidotransferase (EC 2.4.2.14), encoded by WP_012579762.1.
- ATP + Glycine + 5-Phospho-beta-D-ribosylamine <=> ADP + N1-(5-Phospho-D-ribosyl)glycinamide + H+ + Phosphate in the cytosol. Phosphoribosylglycinamide synthase (EC 6.3.4.13), encoded by WP_012579765.1.
- L-Aspartate + Carbamoyl phosphate => N-Carbamoyl-L-aspartate + H+ + Phosphate in the cytosol. Aspartate carbamoyltransferase (EC 2.1.3.2), encoded by WP_004102325.1.
- (S)-Dihydroorotate + H2O <=> N-Carbamoyl-L-aspartate + H+ in the cytosol. Dihydroorotase (EC 3.5.2.3), encoded by WP_012579622.1 or WP_012579726.1.
- ATP + L-Glutamine + H2O + UTP => ADP + CTP + L-Glutamate + 2 H+ + Phosphate in the cytosol. CTP synthase (glutamine) (EC 6.3.4.2), encoded by WP_012579918.1.
- H2O + IMP + NAD+ => H+ + NADH + Xanthosine 5'-phosphate in the cytosol. IMP dehydrogenase (EC 1.1.1.205), encoded by WP_004100794.1 or WP_012579700.1 or WP_012580478.1.
- ATP + Ammonium + Xanthosine 5'-phosphate => AMP + GMP + 2 H+ + Diphosphate in the cytosol. GMP synthase (EC 6.3.5.2), encoded by WP_012579994.1.
- ATP + L-Glutamine + H2O + Xanthosine 5'-phosphate => AMP + L-Glutamate + GMP + 2 H+ + Diphosphate in the cytosol. GMP synthase (EC 6.3.5.2), encoded by WP_012579994.1.
- H+ + Orotidine 5'-phosphate => CO2 + UMP in the cytosol. Orotidine-5'-phosphate decarboxylase (EC 4.1.1.23), encoded by WP_004100667.1.
- 5-amino-1-(5-phospho-D-ribosyl)imidazole-4-carboxylate + L-Aspartate + ATP => (S)-2-[5-Amino-1-(5-phospho-D-ribosyl)imidazole-4-carboxamido]succinate + ADP + H+ + Phosphate in the cytosol. Phosphoribosylaminoimidazolesuccinocarboxamide synthase (EC 6.3.2.6), encoded by WP_012580250.1.